One subsystem of AGORA2 Staphylococcus simulans ACS 120 V Sch1, a genome-scale metabolic model of Staphylococcus simulans ACS 120 V Sch1, version 2.01: 28 reactions and 31 genes.

reaction | equation | compartment | EC | gene rule | PMID
1-Pyrroline-4-hydroxy-2-carboxylate aminohydrolase (decyclizing) | 1-Pyrroline-4-hydroxy-2-carboxylate + H2O + H+ ⇌ 2,5-Dioxopentanoate + Ammonium | cytosol | 3.5.4.22 | g.28050.CDS.1275 | -
allophanate hydrolase | Allophanate + H2O + 3 H+ → 2 CO2 + 2 Ammonium | cytosol | 3.5.1.54 | (g.28050.CDS.179 or g.28050.CDS.2136) and (g.28050.CDS.2087 or g.28050.CDS.275) | -
amidase | 4-Guanidinobutanamide + H2O → 4-Guanidinobutanoate + Ammonium | cytosol | 3.5.1.4 | g.28050.CDS.2286 | -
amidase | H2O + 2-Phenylacetamide → Ammonium + phenylacetate | cytosol | 3.5.1.4 | g.28050.CDS.2286 | -
amidase | Acetamide + H2O → Acetate + Ammonium | cytosol | 3.5.1.4 | g.28050.CDS.2286 | -
amidase | Acrylamide + H2O → acrylate + Ammonium | cytosol | 3.5.1.4 | g.28050.CDS.2286 | -
Arginine deiminase | L-arginine + H2O → L-citrulline + Ammonium | cytosol | 3.5.3.6 | g.28050.CDS.34 or g.28050.CDS.34 | -
arginine decarboxylase | L-arginine + H+ → agmatinium(2+) + CO2 | cytosol | 4.1.1.19 | g.28050.CDS.2055 | -
Carbamate kinase | ATP + CO2 + Ammonium → ADP + Carbamoyl phosphate + 2 H+ | cytosol | - | g.28050.CDS.168 or g.28050.CDS.706 | -
N-acetylornithine carbamoyltransferase | N(2)-acetyl-L-ornithine + Carbamoyl phosphate → N-Acetyl-L-citrulline + phosphate | cytosol | 2.1.3.9 | 883166.5.peg.560 or 883166.5.peg.800 | -
L-Erythro-4-Hydroxyglutamate:2-Oxoglutarate Aminotransferase | 2-Oxoglutarate + erythro-4-hydroxy-L-glutamate(1-) → 4-hydroxy-2-oxoglutarate(2-) + L-glutamate | cytosol | 2.6.1.1 | g.28050.CDS.2220 | -
2-dehydro-3-deoxy-phosphogluconate aldolase | 4-hydroxy-2-oxoglutarate(2-) ⇌ glyoxylate + Pyruvate | cytosol | 4.1.2.14 | (g.28050.CDS.794 and g.28050.CDS.794) or g.28050.CDS.794 | -
ornithine transacetylase | N(2)-acetyl-L-ornithine + L-glutamate ⇌ N-acetyl-L-glutamate(2-) + Ornithine | cytosol | 2.3.1.35 | 883166.5.808_17.peg | -
putative succinylornthine synthesis (hypothetical reaction) | Ornithine + Succinate → H2O + N2-Succinyl-L-ornithine | cytosol | - | - | -
ornithine cyclodeaminase | Ornithine → Ammonium + L-proline | cytosol | 4.3.1.12 | 883166.5.1035.peg | -
L-ProlineNADP+ 5-oxidoreductase | NADP+ + L-proline ⇌ 1-Pyrroline-5-carboxylate + 2 H+ + NADPH | cytosol | 1.5.1.2 | 883166.5.peg.1476 | -
L-ProlineNAD+ 5-Oxidoreductase | NAD+ + L-proline → 1-Pyrroline-5-carboxylate + 2 H+ + NADH | cytosol | 1.5.1.2, 1.5.99.8 | g.28050.CDS.1089 | -
Proline Dehydrogenase | FAD + L-proline → 1-Pyrroline-5-carboxylate + FADH2 + H+ | cytosol | 1.5.-.-, 1.5.99.8 | g.28050.CDS.1323 | -
ornithine transaminase | 2-Oxoglutarate + Ornithine → L-Glutamate 5-semialdehyde + L-glutamate | cytosol | 2.6.1.13 | g.28050.CDS.2329 | -
gamma-glutamyl-gamma aminobutyric acid dehydrogenase | gamma-glutamyl-gamma-butyraldehyde + H2O + NADP+ ⇌ gamma-glutamyl-gamma aminobutyric acid + 2 H+ + NADPH | cytosol | 1.2.1.- | g.28050.CDS.1252 | -
Gamma-glutamyl-gamma aminobutyric acid dehydrogenase, NAD | gamma-glutamyl-gamma-butyraldehyde + H2O + NAD+ ⇌ gamma-glutamyl-gamma aminobutyric acid + 2 H+ + NADH | cytosol | 1.2.1.- | g.28050.CDS.1252 | -
methylthioadenosine nucleosidase | 5-Methylthioadenosine + H2O → 5-Methylthio-D-ribose + Adenine | cytosol | 3.2.2.16 | g.28050.CDS.1215 and g.28050.CDS.1215 | -
Nitric Oxide Synthase (Intermediate Forming) | L-arginine + H+ + NADPH + O2 → H2O + NADP+ + N-(omega)-Hydroxyarginine | cytosol | 1.14.13.39 | g.28050.CDS.2323 | -
N-(omega)-Hydroxyarginine,NADPH:oxygen oxidoreductase (nitric-oxide-forming) | NADPH + 2 N-(omega)-Hydroxyarginine + 2 O2 → 2 L-citrulline + 2 H2O + H+ + NADP+ + 2 Nitric oxide | cytosol | 1.14.13.165 | g.28050.CDS.2323 | -
Proline dehydrogenase (trans-4-Hydroxy-L-proline) | trans-4-hydroxy-L-proline + FAD ⇌ L-1-Pyrroline-3-hydroxy-5-carboxylate + FADH2 + H+ | cytosol | 1.5.99.8 | g.28050.CDS.1323 or g.28050.CDS.430 | -
Succinylarginine dihydrolase | 2 H2O + 2 H+ + N2-Succinyl-L-arginine → CO2 + 2 Ammonium + N2-Succinyl-L-ornithine | cytosol | 2.6.1.69 | g.28050.CDS.34 | -
N-succinyl-L-citrulline desuccinylase (spontaneous) | H2O + N-succinyl-L-citrulline → L-citrulline + H+ + Succinate | cytosol | - | - | -
urease | H2O + 2 H+ + Urea → CO2 + 2 Ammonium | cytosol | 3.5.1.5 | (g.28050.CDS.170 and g.28050.CDS.753 and g.28050.CDS.503) or (g.28050.CDS.177 and g.28050.CDS.733 and g.28050.CDS.47 and g.28050.CDS.926) | -

Genes: g.28050.CDS.1275, 883166.5.peg.560, 883166.5.peg.800, g.28050.CDS.179, g.28050.CDS.2136, g.28050.CDS.2087, g.28050.CDS.275, g.28050.CDS.2286, g.28050.CDS.34, g.28050.CDS.2055, g.28050.CDS.168, g.28050.CDS.706, g.28050.CDS.794, g.28050.CDS.2220, g.28050.CDS.1252, g.28050.CDS.1215, g.28050.CDS.2323, 883166.5.1035.peg, g.28050.CDS.2329, 883166.5.808_17.peg, 883166.5.peg.1476, g.28050.CDS.1089, g.28050.CDS.1323, g.28050.CDS.430, g.28050.CDS.170, g.28050.CDS.753, g.28050.CDS.503, g.28050.CDS.177, g.28050.CDS.733, g.28050.CDS.47, g.28050.CDS.926

Subsystem: Arginine and proline metabolism